A KEGG organism pathway
Organism: Tardiphaga alba (Prokaryotes > Bacteria > Alphaproteobacteria > Tardiphaga)
Genes are placed on KEGG's reference pathway by orthology. The organism may not use every step.

[Reactions]
- Propenoyl-CoA <=> 3-Hydroxypropionyl-CoA. 3-Hydroxypropionyl-CoA <=> Propenoyl-CoA + H2O (R03045, EC 4.2.1.17). Catalysed by enoyl-CoA hydratase: RPMA_10495; 3-hydroxyacyl-CoA dehydrogenase / enoyl-CoA hydratase / 3-hydroxybutyryl-CoA epimerase: RPMA_03140, RPMA_05355.
- 3-Oxopropanoate => Acetyl-CoA. 3-Oxopropanoate + CoA + NAD+ <=> Acetyl-CoA + CO2 + NADH + H+ (R00705, EC 1.2.1.18, 1.2.1.27). Catalysed by malonate-semialdehyde dehydrogenase (acetylating) / methylmalonate-semialdehyde dehydrogenase: RPMA_12715.
- 3-Oxopropanoate => Acetyl-CoA. 3-Oxopropanoate + CoA + NADP+ <=> Acetyl-CoA + CO2 + NADPH + H+ (R00706, EC 1.2.1.18). Catalysed by malonate-semialdehyde dehydrogenase (acetylating) / methylmalonate-semialdehyde dehydrogenase: RPMA_12715.
- 3-Oxopropanoate <=> beta-Alanine. L-Alanine + 3-Oxopropanoate <=> Pyruvate + beta-Alanine (R00907, EC 2.6.1.18). Catalysed by beta-alanine--pyruvate transaminase: RPMA_17885.
- beta-Alanine <=> 3-Oxopropanoate. beta-Alanine + 2-Oxoglutarate <=> 3-Oxopropanoate + L-Glutamate (R00908, EC 2.6.1.19). Catalysed by 4-aminobutyrate aminotransferase / (S)-3-amino-2-methylpropionate transaminase / 5-aminovalerate transaminase: gabT (RPMA_06140).
- beta-Alanine => Pantothenate. ATP + (R)-Pantoate + beta-Alanine <=> AMP + Diphosphate + Pantothenate (R02473, EC 6.3.2.1). Catalysed by pantoate--beta-alanine ligase: RPMA_17345.
- Malonyl-CoA => Acetyl-CoA. Malonyl-CoA <=> Acetyl-CoA + CO2 (R00233, EC 4.1.1.9). Catalysed by malonyl-CoA decarboxylase: RPMA_17215.
- 3-Ureidopropionate <=> beta-Alanine. 3-Ureidopropionate + H2O <=> beta-Alanine + CO2 + Ammonia (R00905, EC 3.5.1.6). Catalysed by beta-ureidopropionase / N-carbamoyl-L-amino-acid hydrolase: RPMA_05830, RPMA_07215, RPMA_21135.
- 3-Aminopropanal => beta-Alanine. 3-Aminopropanal + NAD+ + H2O <=> beta-Alanine + NADH + H+ (R00904, EC 1.2.1.3). Catalysed by aldehyde dehydrogenase (NAD+): RPMA_08110, RPMA_08120, RPMA_10335.
- 4-Aminobutyraldehyde => 4-Aminobutanoate. 4-Aminobutyraldehyde + NAD+ + H2O <=> 4-Aminobutanoate + NADH + H+ (R02549, EC 1.2.1.3). Catalysed by aldehyde dehydrogenase (NAD+): RPMA_08110, RPMA_08120, RPMA_10335.

Name of this pathway: beta-Alanine metabolism - Tardiphaga alba
KEGG pathway talz00410
Class: Metabolism > Metabolism of other amino acids
